# RNA processing > mRNA sequestration > mRNA-binding regulatory factor (TZF)

Organism: Fragaria vesca
Source: MapMan bin assignment (PLAZA 5.0)

Genes assigned to this bin (8):
FvH4_1g03371, FvH4_1g06640, FvH4_2g32360, FvH4_3g38750, FvH4_5g18230, FvH4_7g01060, FvH4_7g24560, FvH4_7g26870

Identifier: 16.8.2
Parent bin: RNA processing > mRNA sequestration
